A KEGG organism pathway
Organism: Rhodomicrobium lacus (Prokaryotes > Bacteria > Alphaproteobacteria > Rhodomicrobium)
The steps and any description are KEGG's general ones. This genome's genes are matched to them by orthology.
Only part of this genome's gene assignments is listed here.

Reaction sequence 1
(1) D-Glucose 1-phosphate => dTDP-glucose. dTTP + D-Glucose 1-phosphate <=> Diphosphate + dTDP-glucose (R02328, EC 2.7.7.24). Catalysed by glucose-1-phosphate thymidylyltransferase: rfbA (QMO75_15210).
(2) dTDP-glucose => dTDP-4-oxo-6-deoxy-D-glucose. dTDP-glucose <=> dTDP-4-oxo-6-deoxy-D-glucose + H2O (R06513, EC 4.2.1.46). Catalysed by dTDP-glucose 4,6-dehydratase: rfbB (QMO75_15205).
(3) dTDP-4-oxo-6-deoxy-D-glucose <=> dTDP-4-dehydro-beta-L-rhamnose (R06514, EC 5.1.3.13). Catalysed by dTDP-4-dehydrorhamnose 3,5-epimerase: rfbC (QMO75_03800), rfbC (QMO75_15215).
(4) dTDP-4-dehydro-beta-L-rhamnose => dTDP-L-rhamnose. dTDP-L-rhamnose + NADP+ <=> dTDP-4-dehydro-beta-L-rhamnose + NADPH + H+ (R02777, EC 1.1.1.133). Catalysed by dTDP-4-dehydrorhamnose reductase: rfbD (QMO75_15220).

Further reactions
* D-Glucose 1-phosphate <=> D-Glucose 6-phosphate (R08639, EC 5.4.2.2). Catalysed by phosphoglucomutase: QMO75_08965; phosphomannomutase / phosphoglucomutase: QMO75_16690.
* 1D-myo-Inositol 3-phosphate => myo-Inositol. 1D-myo-Inositol 3-phosphate + H2O <=> myo-Inositol + Orthophosphate (R01187, EC 3.1.3.25). Catalysed by myo-inositol-1(or 4)-monophosphatase: QMO75_10240, QMO75_13605.
* D-Glucose => D-Glucose 6-phosphate. ATP + D-Glucose <=> ADP + D-Glucose 6-phosphate (R00299, EC 2.7.1.2). Catalysed by glucokinase: QMO75_09380.

This pathway is Streptomycin biosynthesis - Rhodomicrobium lacus.
KEGG pathway rlac00521
Class: Metabolism > Biosynthesis of other secondary metabolites

Modules complete in this genome
* dTDP-L-Rha biosynthesis, Glc-1P => dTDP-L-Rha (M00793)
